Pseudomonas palleroniana B-BH16-1
=================================

Carbohydrate-active enzymes of this genome, by CAZy family (locus or protein name [GenBank protein]).
Taxonomy ID: 191390
Lineage: cellular organisms; Bacteria; Pseudomonadati; Pseudomonadota; Gammaproteobacteria; Pseudomonadales; Pseudomonadaceae; Pseudomonas
Glycoside Hydrolases (GH) in 39 proteins; GlycosylTransferases (GT) in 38 proteins; Polysaccharide Lyases (PL) in 2 proteins; Carbohydrate Esterases (CE) in 4 proteins; Auxiliary Activitys (AA) in 1 proteins; Carbohydrate-Binding Modules (CBM) in 8 proteins

GH3 (2): MYA83_07765 (NagZ) [XPV19345.1]; MYA83_07085 (BglX) [XPV19218.1]
GH8 (1): MYA83_24245 [XPV16760.1]
GH10 (1): MYA83_13490 [XPV20394.1]
GH13 (5): MYA83_12060 (TreS) [XPV20143.1]; MYA83_24520 (TreC) [XPV16810.1]; MYA83_15545 (TreS) [XPV15138.1]; MYA83_12055 [XPV20142.1]; MYA83_15740 [XPV15173.1]
GH15 (1): MYA83_09535 [XPV19667.1]
GH17 (1): MYA83_08795 [XPV19538.1]
GH17+GT2 (1): MYA83_06425 [XPV19091.1]
GH18+CBM12 (1): MYA83_10010 [XPV19754.1]
GH19 (3): MYA83_06125 [XPV19032.1]; MYA83_16050 [XPV15233.1]; MYA83_12825 [XPV20285.1]
GH23 (4): MYA83_07700 [XPV19333.1]; MYA83_08305 [XPV19447.1]; MYA83_21245 [XPV16215.1]; MYA83_24500 (MltF) [XPV16806.1]
GH23+CBM50+CBM50 (1): MYA83_11485 [XPV20036.1]
GH24 (1): MYA83_21590 [XPV16282.1]
GH33 (1): MYA83_24860 [XPV16875.1]
GH39 (1): MYA83_09485 [XPV19657.1]
GH50 (1): MYA83_06775 [XPV19159.1]
GH68 (1): MYA83_03755 [XPV18584.1]
GH73 (1): MYA83_20420 (FlgJ) [XPV16056.1]
GH77 (1): MYA83_15735 (MalQ) [XPV15172.1]
GH102 (1): MYA83_27980 [XPV17463.1]
GH103 (2): MYA83_26330 [XPV17153.1]; MYA83_26365 (MltB) [XPV17159.1]
GH186 (2): MYA83_02020 [XPV20601.1]; MYA83_06240 [XPV19054.1]
GHnc (2): MYA83_16610 [XPV15342.1]; MYA83_09900 [XPV19734.1]
GT2 (7): MYA83_15770 [XPV15179.1]; MYA83_14785 (ArnC) [XPV14993.1]; MYA83_02575 [XPV18358.1]; MYA83_09505 [XPV19661.1]; MYA83_00920 (PgaC) [XPV18042.1]; MYA83_02355 [XPV18315.1]; MYA83_05170 (Alg8) [XPV18848.1]
GT4 (9): MYA83_02550 [XPV18353.1]; MYA83_08175 [XPV19422.1]; MYA83_02570 [XPV18357.1]; MYA83_09490 [XPV19658.1]; MYA83_08180 [XPV19423.1]; MYA83_09480 [XPV19656.1]; MYA83_25110 [XPV16924.1]; MYA83_09475 [XPV19655.1]; MYA83_02510 [XPV18345.1]
GT5 (1): MYA83_15725 (GlgA) [XPV15170.1]
GT9 (2): MYA83_02505 (WaaC) [XPV18344.1]; MYA83_02500 (WaaF) [XPV18343.1]
GT19 (1): MYA83_06540 (LpxB) [XPV19113.1]
GT28 (1): MYA83_04955 (MurG) [XPV18807.1]
GT30 (1): MYA83_02625 (WaaA) [XPV18368.1]
GT35 (1): MYA83_01905 [XPV18228.1]
GT44 (1): MYA83_15370 [XPV15105.1]
GT51 (4): MYA83_28310 (MtgA) [XPV17528.1]; MYA83_29945 (PbpC) [XPV17845.1]; MYA83_02225 [XPV18290.1]; MYA83_25410 (MrcB) [XPV16978.1]
GT83 (2): MYA83_14800 (ArnT) [XPV14996.1]; MYA83_18700 (ArnT) [XPV15736.1]
GT104 (1): MYA83_08425 (EarP) [XPV19471.1]
GT119 (2): MYA83_26370 (RodA) [XPV20756.1]; MYA83_04950 (FtsW) [XPV18806.1]
GT121 (1): MYA83_02580 [XPV18359.1]
GT122 (1): MYA83_08170 [XPV19421.1]
GTnc (2): MYA83_11990 [XPV20130.1]; MYA83_13710 [XPV20436.1]
PL5 (1): MYA83_05140 [XPV18843.1]
PL7 (1): MYA83_27890 [XPV17446.1]
CE4 (1): MYA83_19970 (PuuE) [XPV15969.1]
CE4+GH153 (1): MYA83_00915 (PgaB) [XPV18041.1]
CE9 (1): MYA83_24465 (NagA) [XPV16799.1]
CE11 (1): MYA83_04985 (LpxC) [XPV18813.1]
AA10 (1): MYA83_12135 [XPV20157.1]
CBM48+GH13 (3): MYA83_15730 (TreZ) [XPV15171.1]; MYA83_12065 (GlgB) [XPV20144.1]; MYA83_15750 (GlgX) [XPV15175.1]
CBM50 (3): MYA83_06625 [XPV19129.1]; MYA83_01540 (LysM) [XPV18159.1]; MYA83_02760 [XPV18395.1]